EMBL GEMs Pseudooceanicola marinus CECT 7751: Transport, Inner Membrane
Organism: Pseudooceanicola marinus CECT 7751
124 reactions and 107 genes.
The model file names no subsystems; reactions are grouped by the subsystem or pathway that their identifiers have in BiGG, VMH, KEGG or MetaCyc, so a group may be only a fragment of its pathway.

1. 2DHGLCNkt tpp
   H+ [periplasm] + 2-Dehydro-D-gluconate [periplasm] -> H+ [cytosol] + 2-Dehydro-D-gluconate [cytosol]

2. DHCINM transport via diffusion   periplasm
   3,4-Dihydroxy-trans-cinnamate [periplasm] <-> 3,4-Dihydroxy-trans-cinnamate [cytosol]

3. H+/Isovalerate symport (periplasm)
   H+ [periplasm] + 3-Methylbutanoic acid [periplasm] -> H+ [cytosol] + 3-Methylbutanoic acid [cytosol]
   Genes: WP_085889300.1

4. Na+/Isovalerate symport (periplasm)
   Sodium [periplasm] + 3-Methylbutanoic acid [periplasm] -> Sodium [cytosol] + 3-Methylbutanoic acid [cytosol]
   Genes: WP_085889300.1

5. 4 hydroxyphenylacetate transport in via proton symport periplasm
   H+ [periplasm] + 4-Hydroxyphenylacetate [periplasm] -> H+ [cytosol] + 4-Hydroxyphenylacetate [cytosol]
   Genes: WP_085887156.1 or WP_085887241.1

6. Acetoacetate transport via proton symport  (periplasm)
   Acetoacetate [periplasm] + H+ [periplasm] <-> Acetoacetate [cytosol] + H+ [cytosol]
   Genes: WP_085888243.1

7. Acetate reversible transport via proton symport (periplasm)
   Acetate [periplasm] + H+ [periplasm] <-> Acetate [cytosol] + H+ [cytosol]
   Genes: WP_085889300.1

8. Na+/Acetate symport (periplasm)
   Acetate [periplasm] + Sodium [periplasm] <-> Acetate [cytosol] + Sodium [cytosol]
   Genes: WP_085889300.1

9. Adenosine transport in via proton symport (periplasm)
   Adenosine [periplasm] + H+ [periplasm] <-> Adenosine [cytosol] + H+ [cytosol]

10. D-alanyl-D-alanine (DalaDala) transport via ABC system (periplasm)
   ATP [cytosol] + H2O [cytosol] + D-Alanyl-D-alanine [periplasm] -> ADP [cytosol] + D-Alanyl-D-alanine [cytosol] + H+ [cytosol] + Phosphate [cytosol]
   Genes: (WP_085886037.1 and WP_085886038.1 and WP_085886040.1 and WP_085887235.1 and WP_085887298.1) or (WP_085886037.1 and WP_085886038.1 and WP_085887235.1 and WP_085887237.1 and WP_085887298.1) or (WP_085886037.1 and WP_085886040.1 and WP_085887235.1 and WP_085887298.1 and WP_085889607.1) or (WP_085886212.1 and WP_085887025.1 and WP_085887027.1 and WP_085887028.1 and WP_085887031.1) or (WP_085887025.1 and WP_085887026.1 and WP_085887027.1 and WP_085887028.1 and WP_085887031.1) or (WP_085887025.1 and WP_085887026.1 and WP_085887027.1 and WP_085887031.1 and WP_085889609.1)

11. Arsenite transporter via sodium antiport (periplasm)
   Arsenite [cytosol] + Sodium [periplasm] -> Sodium [cytosol] + Arsenite [periplasm]
   Genes: WP_085887267.1

12. L-aspartate transport via ABC system (periplasm), EC 3.6.3.21
   ATP [cytosol] + H2O [cytosol] + L-Aspartate [periplasm] -> ADP [cytosol] + L-Aspartate [cytosol] + H+ [cytosol] + Phosphate [cytosol]
   Genes: WP_085890203.1 and WP_085890204.1 and WP_085890205.1 and WP_085890243.1

13. Butanesulfonate transport via ABC system (periplasm)
   ATP [cytosol] + H2O [cytosol] + Butanesulfonate [periplasm] -> ADP [cytosol] + Butanesulfonate [cytosol] + H+ [cytosol] + Phosphate [cytosol]
   Genes: WP_085886453.1 and WP_085886454.1 and WP_085886651.1

14. Butyrate transport via proton symport, reversible (periplasm)
   Butyrate (n-C4:0) [periplasm] + H+ [periplasm] <-> Butyrate (n-C4:0) [cytosol] + H+ [cytosol]
   Genes: WP_085888243.1 or WP_085889300.1

15. Butyrate transport via sodium symport (periplasm)
   Butyrate (n-C4:0) [periplasm] + Sodium [periplasm] -> Butyrate (n-C4:0) [cytosol] + Sodium [cytosol]
   Genes: WP_085889300.1

16. L-Cysteinylglycine (Cys-Gly) transport via ABC system (periplasm)
   ATP [cytosol] + H2O [cytosol] + Cys-Gly [periplasm] -> ADP [cytosol] + Cys-Gly [cytosol] + H+ [cytosol] + Phosphate [cytosol]
   Genes: (WP_085886212.1 and WP_085887025.1 and WP_085887027.1 and WP_085887028.1 and WP_085887031.1) or (WP_085887025.1 and WP_085887026.1 and WP_085887027.1 and WP_085887028.1 and WP_085887031.1) or (WP_085887025.1 and WP_085887026.1 and WP_085887027.1 and WP_085887031.1 and WP_085889609.1)

17. Choline transport via proton symport (periplasm)
   Choline [periplasm] + H+ [periplasm] -> Choline [cytosol] + H+ [cytosol]
   Genes: WP_085886807.1

18. CO2 transporter via diffusion (periplasm)
   CO2 [periplasm] <-> CO2 [cytosol]
   Genes: none (spontaneous)

19. D-alanine transport in via proton symport (periplasm)
   D-Alanine [periplasm] + H+ [periplasm] -> D-Alanine [cytosol] + H+ [cytosol]

20. D-arabinose transport via proton antiport (periplasm)
   H+ [periplasm] + D Arabinose [cytosol] -> H+ [cytosol] + D Arabinose [periplasm]
   Genes: WP_085886658.1 or WP_085887105.1

21. 1-deoxy-d-xyluose transport
   H+ [periplasm] + 1-deoxy-D-xylulose [periplasm] -> 1-deoxy-D-xylulose [cytosol] + H+ [cytosol]

22. Ethanol reversible transport via diffusion (periplasm)
   Ethanol [periplasm] <-> Ethanol [cytosol]
   Genes: none (spontaneous)

23. Fatty-acid--CoA ligase (isobutanoate transport via vectoral Co-A coupling)
   ATP [cytosol] + CoA [cytosol] + H+ [periplasm] + Isobutyrate [periplasm] -> AMP [cytosol] + H+ [cytosol] + Diphosphate [cytosol] + Isobutyryl-CoA [cytosol]

24. Iron (II) transport via ABC system (GTP) (periplasm)
   GTP [cytosol] + H2O [cytosol] + Fe2+ [periplasm] -> Fe2+ [cytosol] + GDP [cytosol] + H+ [cytosol] + Phosphate [cytosol]
   Genes: WP_085890085.1

25. Iron (III) transport via ABC system (GTP) (periplasm)
   GTP [cytosol] + H2O [cytosol] + Fe3+ [periplasm] -> Fe3+ [cytosol] + GDP [cytosol] + H+ [cytosol] + Phosphate [cytosol]
   Genes: WP_085890085.1

26. Ferulate transport via diffusion   periplasm
   Ferulate [periplasm] <-> Ferulate [cytosol]

27. Sn-glycerol-3-phosphocholine transport via ABC system (periplasm)
   ATP [cytosol] + H2O [cytosol] + Sn-Glycero-3-phosphocholine [periplasm] -> ADP [cytosol] + Sn-Glycero-3-phosphocholine [cytosol] + H+ [cytosol] + Phosphate [cytosol]
   Genes: (WP_085887670.1 and WP_085887671.1 and WP_085887672.1 and WP_085887673.1) or (WP_085887671.1 and WP_085887672.1 and WP_085887673.1 and WP_085889810.1)

28. Sn-glycerol-3-phosphoethanolamine transport via ABC system (periplasm)
   ATP [cytosol] + H2O [cytosol] + Sn-Glycero-3-phosphoethanolamine [periplasm] -> ADP [cytosol] + Sn-Glycero-3-phosphoethanolamine [cytosol] + H+ [cytosol] + Phosphate [cytosol]
   Genes: (WP_085887670.1 and WP_085887671.1 and WP_085887672.1 and WP_085887673.1) or (WP_085887671.1 and WP_085887672.1 and WP_085887673.1 and WP_085889810.1)

29. Sn-glycerol-3-phosphoglycerol transport via ABC system (periplasm)
   ATP [cytosol] + H2O [cytosol] + Glycerophosphoglycerol [periplasm] -> ADP [cytosol] + Glycerophosphoglycerol [cytosol] + H+ [cytosol] + Phosphate [cytosol]
   Genes: (WP_085887670.1 and WP_085887671.1 and WP_085887672.1 and WP_085887673.1) or (WP_085887671.1 and WP_085887672.1 and WP_085887673.1 and WP_085889810.1)

30. Sn-glycerol-3-phosphoethanolamine transport via ABC system (periplasm)
   ATP [cytosol] + H2O [cytosol] + Sn-Glycero-3-phospho-1-inositol [periplasm] -> ADP [cytosol] + Sn-Glycero-3-phospho-1-inositol [cytosol] + H+ [cytosol] + Phosphate [cytosol]
   Genes: (WP_085887670.1 and WP_085887671.1 and WP_085887672.1 and WP_085887673.1) or (WP_085887671.1 and WP_085887672.1 and WP_085887673.1 and WP_085889810.1)

31. Sn-glycerol-3-phosphoserine transport via ABC system (periplasm)
   ATP [cytosol] + H2O [cytosol] + Glycerophosphoserine [periplasm] -> ADP [cytosol] + Glycerophosphoserine [cytosol] + H+ [cytosol] + Phosphate [cytosol]
   Genes: (WP_085887670.1 and WP_085887671.1 and WP_085887672.1 and WP_085887673.1) or (WP_085887671.1 and WP_085887672.1 and WP_085887673.1 and WP_085889810.1)

32. D-galactose transport via ABC system (periplasm), EC 3.6.3.17
   ATP [cytosol] + H2O [cytosol] + D-Galactose [periplasm] -> ADP [cytosol] + D-Galactose [cytosol] + H+ [cytosol] + Phosphate [cytosol]
   Genes: (WP_085886515.1 and WP_085886570.1 and WP_085886572.1 and WP_085886664.1) or (WP_085886570.1 and WP_085886571.1 and WP_085886572.1 and WP_085886664.1)

33. L-galactonate transport via proton symport (periplasm)
   L-Galactonate [periplasm] + H+ [periplasm] -> L-Galactonate [cytosol] + H+ [cytosol]
   Genes: WP_085887241.1

34. D-galactose transport in via proton symport (periplasm)
   D-Galactose [periplasm] + H+ [periplasm] -> D-Galactose [cytosol] + H+ [cytosol]
   Genes: WP_085890006.1

35. D-galacturonate transport via proton symport, reversible (periplasm)
   D-Galacturonate [periplasm] + H+ [periplasm] <-> D-Galacturonate [cytosol] + H+ [cytosol]

36. D-glucose transport via ABC system (periplasm), EC 3.6.3.17
   ATP [cytosol] + H2O [cytosol] + D-Glucose [periplasm] -> ADP [cytosol] + D-Glucose [cytosol] + H+ [cytosol] + Phosphate [cytosol]
   Genes: WP_085888485.1 and WP_085888486.1 and WP_085888487.1 and WP_085888488.1

37. D-gluconate transport via proton symport, reversible (periplasm)
   D-Gluconate [periplasm] + H+ [periplasm] <-> D-Gluconate [cytosol] + H+ [cytosol]

38. D-glucose transport in via proton symport (periplasm)
   D-Glucose [periplasm] + H+ [periplasm] -> D-Glucose [cytosol] + H+ [cytosol]
   Genes: WP_085890006.1

39. L-glutamate transport via ABC system (periplasm), EC 3.6.3.21
   ATP [cytosol] + H2O [cytosol] + L-Glutamate [periplasm] -> ADP [cytosol] + L-Glutamate [cytosol] + H+ [cytosol] + Phosphate [cytosol]
   Genes: WP_085890203.1 and WP_085890204.1 and WP_085890205.1 and WP_085890243.1

40. Glycine betaine transport via ABC system (periplasm)
   ATP [cytosol] + H2O [cytosol] + Glycine betaine [periplasm] -> ADP [cytosol] + Glycine betaine [cytosol] + H+ [cytosol] + Phosphate [cytosol]
   Genes: WP_085887451.1 and WP_085887452.1 and WP_085887921.1

41. Sn-Glycerol 2-phosphate transport via ABC system (periplasm)
   ATP [cytosol] + H2O [cytosol] + Glycerol 2-phosphate [periplasm] -> ADP [cytosol] + Glycerol 2-phosphate [cytosol] + H+ [cytosol] + Phosphate [cytosol]
   Genes: (WP_085887670.1 and WP_085887671.1 and WP_085887672.1 and WP_085887673.1) or (WP_085887671.1 and WP_085887672.1 and WP_085887673.1 and WP_085889810.1)

42. Sn-Glycerol 3-phosphate transport via ABC system (periplasm), EC 3.6.3.20
   ATP [cytosol] + H2O [cytosol] + Glycerol 3-phosphate [periplasm] -> ADP [cytosol] + Glycerol 3-phosphate [cytosol] + H+ [cytosol] + Phosphate [cytosol]
   Genes: (WP_085887670.1 and WP_085887671.1 and WP_085887672.1 and WP_085887673.1) or (WP_085887671.1 and WP_085887672.1 and WP_085887673.1 and WP_085889810.1)

43. Glycerol transport via channel (periplasm)
   Glycerol [cytosol] <-> Glycerol [periplasm]
   Genes: none (spontaneous)

44. H2O transport via diffusion (periplasm)
   H2O [periplasm] <-> H2O [cytosol]
   Genes: none (spontaneous)

45. H2s transport (periplasm)
   Hydrogen sulfide [cytosol] -> Hydrogen sulfide [periplasm]
   Genes: none (spontaneous)

46. Hydrogen transport diffusion (periplasm)
   H2 [periplasm] <-> H2 [cytosol]
   Genes: none (spontaneous)

47. Hexanoate transport via proton symport, reversible (periplasm)
   H+ [periplasm] + Hexanoate (n-C6:0) [periplasm] <-> H+ [cytosol] + Hexanoate (n-C6:0) [cytosol]
   Genes: WP_085888243.1

48. L-histidine transport via ABC system (periplasm), EC 3.6.3.21
   ATP [cytosol] + H2O [cytosol] + L-Histidine [periplasm] -> ADP [cytosol] + H+ [cytosol] + L-Histidine [cytosol] + Phosphate [cytosol]
   Genes: (WP_085887135.1 and WP_085887700.1) or (WP_085890203.1 and WP_085890204.1 and WP_085890205.1 and WP_085890243.1)

49. L-isoleucine transport via ABC system (periplasm)
   ATP [cytosol] + H2O [cytosol] + L-Isoleucine [periplasm] -> ADP [cytosol] + H+ [cytosol] + L-Isoleucine [cytosol] + Phosphate [cytosol]
   Genes: (WP_085890203.1 and WP_085890204.1 and WP_085890205.1 and WP_085890243.1) or (WP_085886276.1 and WP_085886815.1 and WP_085886817.1 and WP_085888990.1 and WP_085889066.1) or (WP_085886276.1 and WP_085886815.1 and WP_085887346.1 and WP_085888986.1 and WP_085889066.1) or (WP_085886815.1 and WP_085887344.1 and WP_085887346.1 and WP_085888986.1 and WP_085889066.1) or (WP_085886815.1 and WP_085887344.1 and WP_085887346.1 and WP_085889064.1 and WP_085889066.1) or (WP_085886815.1 and WP_085887344.1 and WP_085888986.1 and WP_085888990.1 and WP_085890090.1) or (WP_085886815.1 and WP_085887346.1 and WP_085888986.1 and WP_085888989.1 and WP_085889066.1) or (WP_085886815.1 and WP_085887346.1 and WP_085888989.1 and WP_085889064.1 and WP_085889066.1) or (WP_085886815.1 and WP_085888986.1 and WP_085888989.1 and WP_085888990.1 and WP_085889066.1)

50. Isethionate transport via ABC system (periplasm)
   ATP [cytosol] + H2O [cytosol] + Isethionic acid [periplasm] -> ADP [cytosol] + H+ [cytosol] + Isethionic acid [cytosol] + Phosphate [cytosol]
   Genes: WP_085886453.1 and WP_085886454.1 and WP_085886651.1

51. KDO(2)-lipid IV A transport via ABC system (periplasm)
   ATP [cytosol] + H2O [cytosol] + KDO(2)-lipid IV(A) [cytosol] -> ADP [cytosol] + H+ [cytosol] + Phosphate [cytosol] + KDO(2)-lipid IV(A) [periplasm]
   Genes: WP_085886124.1 or WP_085886793.1 or WP_085887919.1

52. Lactose transport via proton aniport (periplasm)
   Lactose [cytosol] + H+ [periplasm] -> H+ [cytosol] + Lactose [periplasm]
   Genes: WP_085887105.1

53. L-leucine transport via ABC system (periplasm)
   ATP [cytosol] + H2O [cytosol] + L-Leucine [periplasm] -> ADP [cytosol] + H+ [cytosol] + L-Leucine [cytosol] + Phosphate [cytosol]
   Genes: (WP_085886815.1 and WP_085887344.1 and WP_085888986.1 and WP_085888990.1) or (WP_085890203.1 and WP_085890204.1 and WP_085890205.1 and WP_085890243.1) or (WP_085886276.1 and WP_085886813.1 and WP_085886815.1 and WP_085887346.1 and WP_085888986.1) or (WP_085886276.1 and WP_085886815.1 and WP_085886817.1 and WP_085888990.1 and WP_085889066.1) or (WP_085886276.1 and WP_085886815.1 and WP_085887346.1 and WP_085888986.1 and WP_085889066.1) or (WP_085886813.1 and WP_085886815.1 and WP_085887344.1 and WP_085887346.1 and WP_085888986.1) or (WP_085886813.1 and WP_085886815.1 and WP_085887344.1 and WP_085887346.1 and WP_085889064.1) or (WP_085886813.1 and WP_085886815.1 and WP_085887346.1 and WP_085888986.1 and WP_085888989.1) or (WP_085886813.1 and WP_085886815.1 and WP_085887346.1 and WP_085888989.1 and WP_085889064.1) or (WP_085886813.1 and WP_085886815.1 and WP_085888986.1 and WP_085888989.1 and WP_085888990.1) or (WP_085886815.1 and WP_085887344.1 and WP_085887346.1 and WP_085888986.1 and WP_085889066.1) or (WP_085886815.1 and WP_085887344.1 and WP_085887346.1 and WP_085889064.1 and WP_085889066.1) or (WP_085886815.1 and WP_085887344.1 and WP_085888986.1 and WP_085888990.1 and WP_085890090.1) or (WP_085886815.1 and WP_085887346.1 and WP_085888986.1 and WP_085888989.1 and WP_085889066.1) or (WP_085886815.1 and WP_085887346.1 and WP_085888989.1 and WP_085889064.1 and WP_085889066.1) or (WP_085886815.1 and WP_085888986.1 and WP_085888989.1 and WP_085888990.1 and WP_085889066.1)

54. Methanol reversible transport via diffusion (periplasm)
   Methanol [periplasm] <-> Methanol [cytosol]
   Genes: none (spontaneous)

55. L-methionine transport via ABC system (periplasm)
   ATP [cytosol] + H2O [cytosol] + L-Methionine [periplasm] -> ADP [cytosol] + H+ [cytosol] + L-Methionine [cytosol] + Phosphate [cytosol]
   Genes: (WP_085887610.1 and WP_085887611.1) or (WP_085887610.1 and WP_085887611.1 and WP_085887612.1) or (WP_085890203.1 and WP_085890204.1 and WP_085890205.1 and WP_085890243.1)

56. Methanesulfonate transport via ABC system (periplasm)
   ATP [cytosol] + H2O [cytosol] + Methanesulfonate [periplasm] -> ADP [cytosol] + H+ [cytosol] + Methanesulfonate [cytosol] + Phosphate [cytosol]
   Genes: WP_085886453.1 and WP_085886454.1 and WP_085886651.1

57. Ornithine transport via ABC system (periplasm), EC 3.6.3.21
   ATP [cytosol] + H2O [cytosol] + Ornithine [periplasm] -> ADP [cytosol] + H+ [cytosol] + Ornithine [cytosol] + Phosphate [cytosol]
   Genes: WP_085886607.1 and WP_085888702.1 and WP_085888704.1

58. Oxalate:Formate antiporter (periplasm)
   Formate [cytosol] + Oxalate [periplasm] <-> Oxalate [cytosol] + Formate [periplasm]
   Genes: WP_085889330.1

59. Phosphatidate transport via ABC system (n-C12:0, periplasm)
   ATP [cytosol] + H2O [cytosol] + 1,2-didodecanoyl-sn-glycerol 3-phosphate [cytosol] -> ADP [cytosol] + H+ [cytosol] + Phosphate [cytosol] + 1,2-didodecanoyl-sn-glycerol 3-phosphate [periplasm]
   Genes: WP_085886124.1 or WP_085886793.1 or WP_085887919.1

60. Phosphatidate transport via ABC system (n-C14:0, periplasm)
   ATP [cytosol] + H2O [cytosol] + 1,2-ditetradecanoyl-sn-glycerol 3-phosphate [cytosol] -> ADP [cytosol] + H+ [cytosol] + Phosphate [cytosol] + 1,2-ditetradecanoyl-sn-glycerol 3-phosphate [periplasm]
   Genes: WP_085886124.1 or WP_085886793.1 or WP_085887919.1

61. Phosphatidate transport via ABC system (n-C14:1, periplasm)
   ATP [cytosol] + H2O [cytosol] + 1,2-ditetradec-7-enoyl-sn-glycerol 3-phosphate [cytosol] -> ADP [cytosol] + H+ [cytosol] + Phosphate [cytosol] + 1,2-ditetradec-7-enoyl-sn-glycerol 3-phosphate [periplasm]
   Genes: WP_085886124.1 or WP_085886793.1 or WP_085887919.1

62. Phosphatidate transport via ABC system (n-C16:0, periplasm)
   ATP [cytosol] + H2O [cytosol] + 1,2-dihexadecanoyl-sn-glycerol 3-phosphate [cytosol] -> ADP [cytosol] + H+ [cytosol] + Phosphate [cytosol] + 1,2-dihexadecanoyl-sn-glycerol 3-phosphate [periplasm]
   Genes: WP_085886124.1 or WP_085886793.1 or WP_085887919.1

63. Phosphatidate transport via ABC system (n-C16:1, periplasm)
   ATP [cytosol] + H2O [cytosol] + 1,2-dihexadec-9-enoyl-sn-glycerol 3-phosphate [cytosol] -> ADP [cytosol] + H+ [cytosol] + Phosphate [cytosol] + 1,2-dihexadec-9-enoyl-sn-glycerol 3-phosphate [periplasm]
   Genes: WP_085886124.1 or WP_085886793.1 or WP_085887919.1

64. Phosphatidate transport via ABC system (n-C18:0, periplasm)
   ATP [cytosol] + H2O [cytosol] + 1,2-dioctadecanoyl-sn-glycerol 3-phosphate [cytosol] -> ADP [cytosol] + H+ [cytosol] + Phosphate [cytosol] + 1,2-dioctadecanoyl-sn-glycerol 3-phosphate [periplasm]
   Genes: WP_085886124.1 or WP_085886793.1 or WP_085887919.1

65. Phosphatidate transport via ABC system (n-C18:1, periplasm)
   ATP [cytosol] + H2O [cytosol] + 1,2-dioctadec-11-enoyl-sn-glycerol 3-phosphate [cytosol] -> ADP [cytosol] + H+ [cytosol] + Phosphate [cytosol] + 1,2-dioctadec-11-enoyl-sn-glycerol 3-phosphate [periplasm]
   Genes: WP_085886124.1 or WP_085886793.1 or WP_085887919.1

66. Phenylacetic acid transport via sodium symport MSF
   Sodium [periplasm] + Phenylacetic acid [periplasm] <-> Sodium [cytosol] + Phenylacetic acid [cytosol]

67. Phosphatidylethanolamine transport via ABC system (n-C12:0, periplasm)
   ATP [cytosol] + H2O [cytosol] + Phosphatidylethanolamine (didodecanoyl, n-C12:0) [cytosol] -> ADP [cytosol] + H+ [cytosol] + Phosphate [cytosol] + Phosphatidylethanolamine (didodecanoyl, n-C12:0) [periplasm]
   Genes: WP_085886124.1 or WP_085886793.1 or WP_085887919.1

68. Phosphatidylethanolamine transport via ABC system (n-C14:0, periplasm)
   ATP [cytosol] + H2O [cytosol] + Phosphatidylethanolamine (ditetradecanoyl, n-C14:0) [cytosol] -> ADP [cytosol] + H+ [cytosol] + Phosphate [cytosol] + Phosphatidylethanolamine (ditetradecanoyl, n-C14:0) [periplasm]
   Genes: WP_085886124.1 or WP_085886793.1 or WP_085887919.1

69. Phosphatidylethanolamine transport via ABC system (n-C14:1, periplasm)
   ATP [cytosol] + H2O [cytosol] + Phosphatidylethanolamine (ditetradec-7-enoyl, n-C14:1) [cytosol] -> ADP [cytosol] + H+ [cytosol] + Phosphate [cytosol] + Phosphatidylethanolamine (ditetradec-7-enoyl, n-C14:1) [periplasm]
   Genes: WP_085886124.1 or WP_085886793.1 or WP_085887919.1

70. Phosphatidylethanolamine transport via ABC system (n-C16:0, periplasm)
   ATP [cytosol] + H2O [cytosol] + Phosphatidylethanolamine (dihexadecanoyl, n-C16:0) [cytosol] -> ADP [cytosol] + H+ [cytosol] + Phosphate [cytosol] + Phosphatidylethanolamine (dihexadecanoyl, n-C16:0) [periplasm]
   Genes: WP_085886124.1 or WP_085886793.1 or WP_085887919.1

71. Phosphatidylethanolamine transport via ABC system (n-C16:1, periplasm)
   ATP [cytosol] + H2O [cytosol] + Phosphatidylethanolamine (dihexadec-9enoyl, n-C16:1) [cytosol] -> ADP [cytosol] + H+ [cytosol] + Phosphate [cytosol] + Phosphatidylethanolamine (dihexadec-9enoyl, n-C16:1) [periplasm]
   Genes: WP_085886124.1 or WP_085886793.1 or WP_085887919.1

72. Phosphatidylethanolamine transport via ABC system (n-C18:0, periplasm)
   ATP [cytosol] + H2O [cytosol] + Phosphatidylethanolamine (dioctadecanoyl, n-C18:0) [cytosol] -> ADP [cytosol] + H+ [cytosol] + Phosphate [cytosol] + Phosphatidylethanolamine (dioctadecanoyl, n-C18:0) [periplasm]
   Genes: WP_085886124.1 or WP_085886793.1 or WP_085887919.1

73. Phosphatidylethanolamine transport via ABC system (n-C18:1, periplasm)
   ATP [cytosol] + H2O [cytosol] + Phosphatidylethanolamine (dioctadec-11-enoyl, n-C18:1) [cytosol] -> ADP [cytosol] + H+ [cytosol] + Phosphate [cytosol] + Phosphatidylethanolamine (dioctadec-11-enoyl, n-C18:1) [periplasm]
   Genes: WP_085886124.1 or WP_085886793.1 or WP_085887919.1

74. Phosphatidylglycerol transport via ABC system (n-C12:0, periplasm)
   ATP [cytosol] + H2O [cytosol] + Phosphatidylglycerol (didodecanoyl, n-C12:0) [cytosol] -> ADP [cytosol] + H+ [cytosol] + Phosphate [cytosol] + Phosphatidylglycerol (didodecanoyl, n-C12:0) [periplasm]
   Genes: WP_085886124.1 or WP_085886793.1 or WP_085887919.1

75. Phosphatidylglycerol transport via ABC system (n-C14:0, periplasm)
   ATP [cytosol] + H2O [cytosol] + Phosphatidylglycerol (ditetradecanoyl, n-C14:0) [cytosol] -> ADP [cytosol] + H+ [cytosol] + Phosphate [cytosol] + Phosphatidylglycerol (ditetradecanoyl, n-C14:0) [periplasm]
   Genes: WP_085886124.1 or WP_085886793.1 or WP_085887919.1

76. Phosphatidylglycerol transport via ABC system (n-C14:1, periplasm)
   ATP [cytosol] + H2O [cytosol] + Phosphatidylglycerol (ditetradec-7-enoyl, n-C14:1) [cytosol] -> ADP [cytosol] + H+ [cytosol] + Phosphate [cytosol] + Phosphatidylglycerol (ditetradec-7-enoyl, n-C14:1) [periplasm]
   Genes: WP_085886124.1 or WP_085886793.1 or WP_085887919.1

77. Phosphatidylglycerol transport via ABC system (n-C16:0, periplasm)
   ATP [cytosol] + H2O [cytosol] + Phosphatidylglycerol (dihexadecanoyl, n-C16:0) [cytosol] -> ADP [cytosol] + H+ [cytosol] + Phosphate [cytosol] + Phosphatidylglycerol (dihexadecanoyl, n-C16:0) [periplasm]
   Genes: WP_085886124.1 or WP_085886793.1 or WP_085887919.1

78. Phosphatidylglycerol transport via ABC system (n-C16:1, periplasm)
   ATP [cytosol] + H2O [cytosol] + Phosphatidylglycerol (dihexadec-9-enoyl, n-C16:1) [cytosol] -> ADP [cytosol] + H+ [cytosol] + Phosphate [cytosol] + Phosphatidylglycerol (dihexadec-9-enoyl, n-C16:1) [periplasm]
   Genes: WP_085886124.1 or WP_085886793.1 or WP_085887919.1

79. Phosphatidylglycerol transport via ABC system (n-C18:0, periplasm)
   ATP [cytosol] + H2O [cytosol] + Phosphatidylglycerol (dioctadecanoyl, n-C18:0) [cytosol] -> ADP [cytosol] + H+ [cytosol] + Phosphate [cytosol] + Phosphatidylglycerol (dioctadecanoyl, n-C18:0) [periplasm]
   Genes: WP_085886124.1 or WP_085886793.1 or WP_085887919.1

80. Phosphatidylglycerol transport via ABC system (n-C18:1, periplasm)
   ATP [cytosol] + H2O [cytosol] + Phosphatidylglycerol (dioctadec-11-enoyl, n-C18:1) [cytosol] -> ADP [cytosol] + H+ [cytosol] + Phosphate [cytosol] + Phosphatidylglycerol (dioctadec-11-enoyl, n-C18:1) [periplasm]
   Genes: WP_085886124.1 or WP_085886793.1 or WP_085887919.1

81. Phosphatidylglycerophosphate transport via ABC system (n-C12:0, periplasm)
   ATP [cytosol] + H2O [cytosol] + Phosphatidylglycerophosphate (didodecanoyl, n-C12:0) [cytosol] -> ADP [cytosol] + H+ [cytosol] + Phosphate [cytosol] + Phosphatidylglycerophosphate (didodecanoyl, n-C12:0) [periplasm]
   Genes: WP_085886124.1 or WP_085886793.1 or WP_085887919.1

82. Phosphatidylglycerophosphate transport via ABC system (n-C14:0, periplasm)
   ATP [cytosol] + H2O [cytosol] + Phosphatidylglycerophosphate (ditetradecanoyl, n-C14:0) [cytosol] -> ADP [cytosol] + H+ [cytosol] + Phosphate [cytosol] + Phosphatidylglycerophosphate (ditetradecanoyl, n-C14:0) [periplasm]
   Genes: WP_085886124.1 or WP_085886793.1 or WP_085887919.1

83. Phosphatidylglycerophosphate transport via ABC system (n-C14:1, periplasm)
   ATP [cytosol] + H2O [cytosol] + Phosphatidylglycerophosphate (ditetradec-7-enoyl, n-C14:1) [cytosol] -> ADP [cytosol] + H+ [cytosol] + Phosphate [cytosol] + Phosphatidylglycerophosphate (ditetradec-7-enoyl, n-C14:1) [periplasm]
   Genes: WP_085886124.1 or WP_085886793.1 or WP_085887919.1

84. Phosphatidylglycerophosphate transport via ABC system (n-C16:0, periplasm)
   ATP [cytosol] + H2O [cytosol] + Phosphatidylglycerophosphate (dihexadecanoyl, n-C16:0) [cytosol] -> ADP [cytosol] + H+ [cytosol] + Phosphate [cytosol] + Phosphatidylglycerophosphate (dihexadecanoyl, n-C16:0) [periplasm]
   Genes: WP_085886124.1 or WP_085886793.1 or WP_085887919.1

85. Phosphatidylglycerophosphate transport via ABC system (n-C16:1, periplasm)
   ATP [cytosol] + H2O [cytosol] + Phosphatidylglycerophosphate (dihexadec-9-enoyl, n-C16:1) [cytosol] -> ADP [cytosol] + H+ [cytosol] + Phosphate [cytosol] + Phosphatidylglycerophosphate (dihexadec-9-enoyl, n-C16:1) [periplasm]
   Genes: WP_085886124.1 or WP_085886793.1 or WP_085887919.1

86. Phosphatidylglycerophosphate transport via ABC system (n-C18:0, periplasm)
   ATP [cytosol] + H2O [cytosol] + Phosphatidylglycerophosphate (dioctadecanoyl, n-C18:0) [cytosol] -> ADP [cytosol] + H+ [cytosol] + Phosphate [cytosol] + Phosphatidylglycerophosphate (dioctadecanoyl, n-C18:0) [periplasm]
   Genes: WP_085886124.1 or WP_085886793.1 or WP_085887919.1

87. Phosphatidylglycerophosphate transport via ABC system (n-C18:1, periplasm)
   ATP [cytosol] + H2O [cytosol] + Phosphatidylglycerophosphate (dioctadec-11-enoyl, n-C18:1) [cytosol] -> ADP [cytosol] + H+ [cytosol] + Phosphate [cytosol] + Phosphatidylglycerophosphate (dioctadec-11-enoyl, n-C18:1) [periplasm]
   Genes: WP_085886124.1 or WP_085886793.1 or WP_085887919.1

88. H+/Propionate symporter (periplasm)
   H+ [periplasm] + Propionate (n-C3:0) [periplasm] -> H+ [cytosol] + Propionate (n-C3:0) [cytosol]
   Genes: WP_085889300.1

89. Na+/Propionate symporter (periplasm)
   Sodium [periplasm] + Propionate (n-C3:0) [periplasm] -> Sodium [cytosol] + Propionate (n-C3:0) [cytosol]
   Genes: WP_085889300.1

90. L-proline transport via ABC system (periplasm)
   ATP [cytosol] + H2O [cytosol] + L-Proline [periplasm] -> ADP [cytosol] + H+ [cytosol] + Phosphate [cytosol] + L-Proline [cytosol]
   Genes: (WP_085887451.1 and WP_085887452.1 and WP_085887921.1) or (WP_085890203.1 and WP_085890204.1 and WP_085890205.1 and WP_085890243.1)

91. L-Prolinylglycine (Pro-Gly) transport via ABC system (periplasm)
   ATP [cytosol] + H2O [cytosol] + L-Prolinylglycine [periplasm] -> ADP [cytosol] + H+ [cytosol] + Phosphate [cytosol] + L-Prolinylglycine [cytosol]
   Genes: (WP_085886212.1 and WP_085887025.1 and WP_085887027.1 and WP_085887028.1 and WP_085887031.1) or (WP_085887025.1 and WP_085887026.1 and WP_085887027.1 and WP_085887028.1 and WP_085887031.1) or (WP_085887025.1 and WP_085887026.1 and WP_085887027.1 and WP_085887031.1 and WP_085889609.1)

92. Putrescine transport via ABC system (periplasm), EC 3.6.3.31
   ATP [cytosol] + H2O [cytosol] + Putrescine [periplasm] -> ADP [cytosol] + H+ [cytosol] + Phosphate [cytosol] + Putrescine [cytosol]
   Genes: WP_085888776.1 or (WP_085888773.1 and WP_085888774.1 and WP_085888775.1 and WP_085888776.1) or (WP_085889634.1 and WP_085889635.1 and WP_085889636.1 and WP_085889637.1) or (WP_085889634.1 and WP_085889635.1 and WP_085889636.1 and WP_085889639.1)

93. Pyruvate reversible transport via proton symport (periplasm)
   H+ [periplasm] + Pyruvate [periplasm] <-> H+ [cytosol] + Pyruvate [cytosol]
   Genes: WP_085889300.1

94. Pyruvate transport via sodium symport
   Sodium [periplasm] + Pyruvate [periplasm] -> Sodium [cytosol] + Pyruvate [cytosol]
   Genes: WP_085889300.1

95. D-ribose transport via ABC system (periplasm), EC 3.6.3.17
   ATP [cytosol] + H2O [cytosol] + D-Ribose [periplasm] -> ADP [cytosol] + H+ [cytosol] + Phosphate [cytosol] + D-Ribose [cytosol]
   Genes: (WP_085886570.1 and WP_085886571.1 and WP_085886572.1) or (WP_085886515.1 and WP_085886570.1 and WP_085886572.1 and WP_085886664.1) or (WP_085886570.1 and WP_085886571.1 and WP_085886572.1 and WP_085886664.1)

96. T4HCINNM transport via diffusion  periplasm
   Trans 4 Hydroxycinnamate [periplasm] <-> Trans 4 Hydroxycinnamate [cytosol]

97. Taurine transport via ABC system (periplasm), EC 3.6.3.36
   ATP [cytosol] + H2O [cytosol] + Taurine [periplasm] -> ADP [cytosol] + H+ [cytosol] + Phosphate [cytosol] + Taurine [cytosol]
   Genes: WP_085886453.1 and WP_085886454.1 and WP_085886651.1

98. Toluene transport via diffusion
   Toluene [periplasm] <-> Toluene [cytosol]

99. UHBZ1t LPAREN pp RPAREN
   H+ [periplasm] + 4-Hydroxybenzoate [periplasm] <-> 4-Hydroxybenzoate [cytosol] + H+ [cytosol]
   Genes: WP_085890006.1

100. Urea transport via facilitate diffusion (periplasm)
   Urea [periplasm] <-> Urea [cytosol]

101. Uridine transport in via proton symport (periplasm)
   H+ [periplasm] + Uridine [periplasm] <-> H+ [cytosol] + Uridine [cytosol]

102. L-valine transport via ABC system (periplasm)
   ATP [cytosol] + H2O [cytosol] + L-Valine [periplasm] -> ADP [cytosol] + H+ [cytosol] + Phosphate [cytosol] + L-Valine [cytosol]
   Genes: (WP_085890203.1 and WP_085890204.1 and WP_085890205.1 and WP_085890243.1) or (WP_085886276.1 and WP_085886815.1 and WP_085886817.1 and WP_085888990.1 and WP_085889066.1) or (WP_085886276.1 and WP_085886815.1 and WP_085887346.1 and WP_085888986.1 and WP_085889066.1) or (WP_085886815.1 and WP_085887344.1 and WP_085887346.1 and WP_085888986.1 and WP_085889066.1) or (WP_085886815.1 and WP_085887344.1 and WP_085887346.1 and WP_085889064.1 and WP_085889066.1) or (WP_085886815.1 and WP_085887344.1 and WP_085888986.1 and WP_085888990.1 and WP_085890090.1) or (WP_085886815.1 and WP_085887346.1 and WP_085888986.1 and WP_085888989.1 and WP_085889066.1) or (WP_085886815.1 and WP_085887346.1 and WP_085888989.1 and WP_085889064.1 and WP_085889066.1) or (WP_085886815.1 and WP_085888986.1 and WP_085888989.1 and WP_085888990.1 and WP_085889066.1)

103. L-xylulose transport in via proton symport (periplasm)
   H+ [periplasm] + L-Xylulose [periplasm] -> H+ [cytosol] + L-Xylulose [cytosol]
   Genes: (WP_085886522.1 and WP_085886871.1 and WP_085886872.1) or (WP_085886870.1 and WP_085886871.1 and WP_085886872.1) or (WP_085886871.1 and WP_085886872.1 and WP_085888335.1)

104. L-arabinose transport via proton symport (periplasm)
   L-Arabinose [periplasm] + H+ [periplasm] <-> L-Arabinose [cytosol] + H+ [cytosol]

105. L-arabinose transport via proton antiport (periplasm)
   L-Arabinose [cytosol] + H+ [periplasm] -> H+ [cytosol] + L-Arabinose [periplasm]
   Genes: WP_085887105.1

106. L-arginine transport via ABC system (periplasm), EC 3.6.3.21
   ATP [cytosol] + H2O [cytosol] + L-Arginine [periplasm] -> ADP [cytosol] + L-Arginine [cytosol] + H+ [cytosol] + Phosphate [cytosol]
   Genes: (WP_085887135.1 and WP_085887700.1) or (WP_085886607.1 and WP_085888702.1 and WP_085888704.1) or (WP_085890203.1 and WP_085890204.1 and WP_085890205.1 and WP_085890243.1)

107. L-arginine transport out via proton antiport (cytoplasm to periplasm)
   L-Arginine [cytosol] + H+ [periplasm] -> H+ [cytosol] + L-Arginine [periplasm]
   Genes: WP_085889379.1

108. Arsenate reversible transport via symport (periplasm)
   H+ [periplasm] + Arsenate [periplasm] <-> Arsenate [cytosol] + H+ [cytosol]

109. Arsenate transporter via sodium antiport (periplasm)
   Arsenate [cytosol] + Sodium [periplasm] -> Sodium [cytosol] + Arsenate [periplasm]
   Genes: WP_085887267.1

110. L-cysteine export via ABC system (cytoplasm to periplasm), EC 3.6.3.21
   ATP [cytosol] + L-Cysteine [cytosol] + H2O [cytosol] -> ADP [cytosol] + H+ [cytosol] + Phosphate [cytosol] + L-Cysteine [periplasm]
   Genes: WP_085888370.1 and WP_085888558.1

111. L-cysteine uptake via ABC system (periplasm), EC 3.6.3.21
   ATP [cytosol] + H2O [cytosol] + L-Cysteine [periplasm] -> ADP [cytosol] + L-Cysteine [cytosol] + H+ [cytosol] + Phosphate [cytosol]

112. L-cysteine export via facilitated transport
   L-Cysteine [cytosol] -> L-Cysteine [periplasm]
   Genes: WP_085886090.1 or WP_085888081.1 or WP_085888653.1

113. Glutathione export via ABC system (cytoplasm to periplasm)
   ATP [cytosol] + Reduced glutathione [cytosol] + H2O [cytosol] -> ADP [cytosol] + H+ [cytosol] + Phosphate [cytosol] + Reduced glutathione [periplasm]
   Genes: WP_085888370.1 and WP_085888558.1

114. Reduced glutathione via ABC system (periplasm)
   ATP [cytosol] + H2O [cytosol] + Reduced glutathione [periplasm] -> ADP [cytosol] + Reduced glutathione [cytosol] + H+ [cytosol] + Phosphate [cytosol]
   Genes: (WP_085886039.1 and WP_085886040.1 and WP_085888445.1 and WP_085888448.1) or (WP_085886039.1 and WP_085886040.1 and WP_085888445.1 and WP_085889270.1)

115. Indole transport via proton symport, irreversible (periplasm)
   H+ [cytosol] + Indole [cytosol] -> H+ [periplasm] + Indole [periplasm]
   Genes: WP_085886867.1 or (WP_085886419.1 and WP_085886868.1)

116. Indole transport via proton symport, reversible (periplasm)
   H+ [periplasm] + Indole [periplasm] <-> H+ [cytosol] + Indole [cytosol]

117. L-lysine transport via ABC system (periplasm), EC 3.6.3.21
   ATP [cytosol] + H2O [cytosol] + L-Lysine [periplasm] -> ADP [cytosol] + H+ [cytosol] + L-Lysine [cytosol] + Phosphate [cytosol]
   Genes: (WP_085887135.1 and WP_085887700.1) or (WP_085886607.1 and WP_085888702.1 and WP_085888704.1) or (WP_085886015.1 and WP_085887678.1 and WP_085888378.1 and WP_085888704.1) or (WP_085886015.1 and WP_085888702.1 and WP_085888703.1 and WP_085888704.1)

118. L-lysine transport out via proton antiport (cytoplasm to periplasm)
   L-Lysine [cytosol] + H+ [periplasm] -> H+ [cytosol] + L-Lysine [periplasm]
   Genes: WP_085887244.1 or WP_085889379.1

119. Melibiose transport in via symport (periplasm)
   H+ [periplasm] + Melibiose [periplasm] -> H+ [cytosol] + Melibiose [cytosol]

120. Melibiose transport in via antiport (periplasm)
   Melibiose [cytosol] + H+ [periplasm] -> H+ [cytosol] + Melibiose [periplasm]
   Genes: WP_085887105.1

121. Spermidine transport via ABC system (periplasm), EC 3.6.3.31
   ATP [cytosol] + H2O [cytosol] + Spermidine [periplasm] -> ADP [cytosol] + H+ [cytosol] + Phosphate [cytosol] + Spermidine [cytosol]
   Genes: WP_085888773.1 and WP_085888774.1 and WP_085888775.1 and WP_085888776.1

122. Spermidine transport out via proton antiport (periplasm)
   Spermidine [cytosol] + H+ [periplasm] -> H+ [cytosol] + Spermidine [periplasm]
   Genes: WP_085890013.1

123. L-threonine transport via ABC system (periplasm)
   ATP [cytosol] + H2O [cytosol] + L-Threonine [periplasm] -> ADP [cytosol] + H+ [cytosol] + Phosphate [cytosol] + L-Threonine [cytosol]
   Genes: (WP_085886276.1 and WP_085886815.1 and WP_085886817.1 and WP_085888990.1 and WP_085889066.1) or (WP_085886276.1 and WP_085886815.1 and WP_085887346.1 and WP_085888986.1 and WP_085889066.1) or (WP_085886815.1 and WP_085887344.1 and WP_085887346.1 and WP_085888986.1 and WP_085889066.1) or (WP_085886815.1 and WP_085887344.1 and WP_085887346.1 and WP_085889064.1 and WP_085889066.1) or (WP_085886815.1 and WP_085887344.1 and WP_085888986.1 and WP_085888990.1 and WP_085890090.1) or (WP_085886815.1 and WP_085887346.1 and WP_085888986.1 and WP_085888989.1 and WP_085889066.1) or (WP_085886815.1 and WP_085887346.1 and WP_085888989.1 and WP_085889064.1 and WP_085889066.1) or (WP_085886815.1 and WP_085888986.1 and WP_085888989.1 and WP_085888990.1 and WP_085889066.1)

124. L-threonine efflux transport via proton antiport (periplasm)
   L-Threonine [cytosol] + H+ [periplasm] -> H+ [cytosol] + L-Threonine [periplasm]
   Genes: WP_085886894.1 or WP_085888853.1